L-kynurenine degradation in Thermomonas carbonis

Class: Amino-acid degradation. Proteins placed by automatic annotation (unreviewed entries).

Sub-pathway: L-alanine and anthranilate from L-kynurenine
Step 1 of 1: kynureninase (EC 3.7.1.3). Genes: kynU (H9L16_12735, A0A7G9SNV3)
  L-kynurenine + H2O = anthranilate + L-alanine + H(+) [RHEA:16813]
  3-hydroxy-L-kynurenine + H2O = 3-hydroxyanthranilate + L-alanine + H(+) [RHEA:25143]
